Organism: Rhodosalinus sediminis. Proteins placed by automatic annotation (unreviewed entries).

Member: molybdopterin synthase (EC 2.8.1.12). Genes: DRV84_10670 (A0A3D9BQT9)
  2 [molybdopterin-synthase sulfur-carrier protein]-C-terminal-Gly-aminoethanethioate + cyclic pyranopterin phosphate + H2O = molybdopterin + 2 [molybdopterin-synthase sulfur-carrier protein]-C-terminal Gly-Gly + 2 H(+) [RHEA:26333]
Member: molybdopterin molybdotransferase (EC 2.10.1.1). Genes: DRV84_12645 (A0A3D9BP01), DRV84_07425 (A0A3D9BVX0)
  adenylyl-molybdopterin + molybdate = Mo-molybdopterin + AMP + H(+) [RHEA:35047]
Member: GTP 3',8-cyclase (EC 4.1.99.22). Genes: moaA (DRV84_11240, A0A3D9BQP7)
  GTP + AH2 + S-adenosyl-L-methionine = (8S)-3',8-cyclo-7,8-dihydroguanosine 5'-triphosphate + 5'-deoxyadenosine + L-methionine + A + H(+) [RHEA:49576]
Member: cyclic pyranopterin monophosphate synthase (EC 4.6.1.17). Genes: moaC (DRV84_07430, A0A3D9BVW8)
  (8S)-3',8-cyclo-7,8-dihydroguanosine 5'-triphosphate = cyclic pyranopterin phosphate + diphosphate [RHEA:49580]
Other members. Genes: moaB (DRV84_05205, A0A3D9BX37), DRV84_00950 (A0A3D9BZK7)

Pathway: molybdopterin biosynthesis (cofactor biosynthesis) in Rhodosalinus sediminis.
